Coenzyme F0 biosynthesis in Paractinoplanes atraurantiacus

Class: Cofactor biosynthesis. Proteins placed by automatic annotation (unreviewed entries).

Member: 5-amino-6-(D-ribitylamino)uracil--L-tyrosine 4-hydroxyphenyl transferase (EC 2.5.1.147); 7,8-didemethyl-8-hydroxy-5-deazariboflavin synthase (EC 4.3.1.32). Genes: SAMN05421748_103100 (A0A285H1B7)
  5-amino-6-(D-ribitylamino)uracil + L-tyrosine + S-adenosyl-L-methionine = 5-amino-5-(4-hydroxybenzyl)-6-(D-ribitylimino)-5,6-dihydrouracil + 2-iminoacetate + 5'-deoxyadenosine + L-methionine + H(+) [RHEA:55200]
  5-amino-5-(4-hydroxybenzyl)-6-(D-ribitylimino)-5,6-dihydrouracil + S-adenosyl-L-methionine = 7,8-didemethyl-8-hydroxy-5-deazariboflavin + 5'-deoxyadenosine + L-methionine + NH4(+) + H(+) [RHEA:55204]
